One subsystem of EMBL GEMs Monashia flava MUSC 78, a genome-scale metabolic model of Monashia flava MUSC 78: 3 reactions and 4 genes.
The model file names no subsystems; reactions are grouped by the subsystem or pathway that their identifiers have in BiGG, VMH, KEGG or MetaCyc, so a group may be only a fragment of its pathway.

reaction | equation | compartment | EC | gene rule | PMID
2-oxoglutarate synthase (rev) | 2-Oxoglutarate + CoA + H+ + Oxidized ferredoxin → CO2 + Succinyl-CoA + Reduced ferredoxin | cytosol | 1.2.7.3 | - | -
Pyruvate carboxylase | ATP + Bicarbonate + Pyruvate → ADP + H+ + Oxaloacetate + Phosphate | cytosol | 6.4.1.1 | WP_076259216.1 | -
Pyruvate dehydrogenase (dihydrolipoamide dehydrogenase) reversible | NAD+ + Dihydrolipoamide → H+ + NADH + Lipoamide | cytosol | 1.8.1.4 | WP_076261110.1 or (WP_076260663.1 and WP_076262275.1) | -

Genes: WP_076259216.1, WP_076261110.1, WP_076260663.1, WP_076262275.1

Subsystem: TCA cycle